Iron-sulfur cluster biosynthesis in Pectobacterium fontis

Class: Cofactor biosynthesis. Proteins placed by automatic annotation (unreviewed entries).

Member: cysteine desulfurase (EC 2.8.1.7). Genes: iscS (OI69_16525, A0A7V8L470)
  (sulfur carrier)-H + L-cysteine = (sulfur carrier)-SH + L-alanine [RHEA:43892]
Member: cysteine desulfurase (EC 2.8.1.7); selenocysteine lyase (EC 4.4.1.16). Genes: sufS (OI69_14240, A0A7V8IHA4)
  (sulfur carrier)-H + L-cysteine = (sulfur carrier)-SH + L-alanine [RHEA:43892]
  L-selenocysteine + AH2 = hydrogenselenide + L-alanine + A + H(+) [RHEA:11632]
Other members. Genes: sufE (OI69_14235, A0A7V8IIC7)
